One subsystem of EMBL GEMs Nocardia asteroides NBRC 15531, a genome-scale metabolic model of Nocardia asteroides NBRC 15531: 8 reactions and 2 genes.
The model file names no subsystems; reactions are grouped by the subsystem or pathway that their identifiers have in BiGG, VMH, KEGG or MetaCyc, so a group may be only a fragment of its pathway.

- O2 + Ethanesulfonate + Flavin mononucleotide reduced -> Acetaldehyde + FMN + H+ + H2O + Sulfite in the cytosol. FMN dependent monooxygenase  ethanesulfonate, encoded by EL493_RS21390 [WP_019047375_1].
- 4 H+ + 3 NADPH + Sulfite -> 3 H2O + Hydrogen sulfide + 3 NADP+ in the cytosol. Sulfite reductase  NADPH2 (EC 1.8.1.2), encoded by EL493_RS16985 [WP_030203032_1].
- Methanesulfonate + O2 + Flavin mononucleotide reduced -> Formaldehyde + FMN + H+ + H2O + Sulfite in the cytosol. FmnRD dependent monooxygenase  methanesulfonate, encoded by EL493_RS21390 [WP_019047375_1].
- O2 + Butanesulfonate + Flavin mononucleotide reduced -> Butanal + FMN + H+ + H2O + Sulfite in the cytosol. FMN dependent monooxygenase  butanesulfonate, encoded by EL493_RS21390 [WP_019047375_1].
- O2 + Flavin mononucleotide reduced + Hexanesulfonate -> FMN + H+ + H2O + Sulfite + Hexanal in the cytosol. FMN dependent monooxygenase  hexanesulfonate, encoded by EL493_RS21390 [WP_019047375_1].
- O2 + Taurine + Flavin mononucleotide reduced -> FMN + H+ + H2O + Sulfite + Aminoacetaldehyde in the cytosol. FMN dependent monooxygenase  taurine, encoded by EL493_RS21390 [WP_019047375_1].
- O2 + Flavin mononucleotide reduced + Sulfoacetate -> FMN + Glyoxylate + H+ + H2O + Sulfite in the cytosol. FMN dependent monooxygenase  sulfoacetate, encoded by EL493_RS21390 [WP_019047375_1].
- O2 + Flavin mononucleotide reduced + Isethionate -> FMN + Glycolaldehyde + H+ + H2O + Sulfite in the cytosol. FMN dependent monooxygenase  isethionate, encoded by EL493_RS21390 [WP_019047375_1].

Genes: EL493_RS21390, EL493_RS16985

Subsystem: Phosphate and sulfur